Folate biosynthesis - Pseudomonas asgharzadehiana
KEGG pathway pasg00790
Organism: Pseudomonas asgharzadehiana (Prokaryotes > Bacteria > other Gammaproteobacteria > Pseudomonas)
Derived from the reference map by orthology, which does not show that the pathway is active here.
Class: Metabolism > Metabolism of cofactors and vitamins

## Tetrahydrofolate biosynthesis, GTP => THF (module M00126, complete in this genome)
1. GTP => Formamidopyrimidine nucleoside triphosphate. GTP + H2O <=> Formamidopyrimidine nucleoside triphosphate (R00428, EC 3.5.4.16). Catalysed by GTP cyclohydrolase IA: folE (KSS96_20070), folE (KSS96_23865); GTP cyclohydrolase IB: KSS96_00650.
2. Formamidopyrimidine nucleoside triphosphate => 2,5-Diaminopyrimidine nucleoside triphosphate. Formamidopyrimidine nucleoside triphosphate + H2O <=> 2,5-Diaminopyrimidine nucleoside triphosphate + Formate (R05046, EC 3.5.4.16). Catalysed by GTP cyclohydrolase IA: folE; GTP cyclohydrolase IB: KSS96_00650.
3. 2,5-Diaminopyrimidine nucleoside triphosphate <=> 2,5-Diamino-6-(5'-triphosphoryl-3',4'-trihydroxy-2'-oxopentyl)-amino-4-oxopyrimidine (R05048, EC 3.5.4.16). Catalysed by GTP cyclohydrolase IA: folE; GTP cyclohydrolase IB: KSS96_00650.
4. 2,5-Diamino-6-(5'-triphosphoryl-3',4'-trihydroxy-2'-oxopentyl)-amino-4-oxopyrimidine => 7,8-Dihydroneopterin 3'-triphosphate. 7,8-Dihydroneopterin 3'-triphosphate + H2O <=> 2,5-Diamino-6-(5'-triphosphoryl-3',4'-trihydroxy-2'-oxopentyl)-amino-4-oxopyrimidine (R04639, EC 3.5.4.16). Catalysed by GTP cyclohydrolase IA: folE; GTP cyclohydrolase IB: KSS96_00650.
5. 7,8-Dihydroneopterin 3'-triphosphate => Dihydroneopterin phosphate. Reaction R04638. No gene is listed for this step.
6. Dihydroneopterin phosphate => 7,8-Dihydroneopterin. Reaction R04621. No gene is listed for this step.
- Alternative to steps 5-6: 7,8-Dihydroneopterin 3'-triphosphate => 7,8-Dihydroneopterin. 7,8-Dihydroneopterin 3'-triphosphate + 3 H2O <=> 7,8-Dihydroneopterin + 3 Orthophosphate (R04620, EC 3.1.3.1). Catalysed by alkaline phosphatase D: KSS96_04860.
7. 7,8-Dihydroneopterin => 6-(Hydroxymethyl)-7,8-dihydropterin. 7,8-Dihydroneopterin <=> Glycolaldehyde + 6-(Hydroxymethyl)-7,8-dihydropterin (R03504, EC 4.1.2.25). Catalysed by 7,8-dihydroneopterin aldolase/epimerase/oxygenase: folB (KSS96_26130).
8. 6-(Hydroxymethyl)-7,8-dihydropterin => 6-Hydroxymethyl-7,8-dihydropterin diphosphate. ATP + 6-(Hydroxymethyl)-7,8-dihydropterin <=> AMP + 6-Hydroxymethyl-7,8-dihydropterin diphosphate (R03503, EC 2.7.6.3). Catalysed by 2-amino-4-hydroxy-6-hydroxymethyldihydropteridine diphosphokinase: folK (KSS96_24285), folK (KSS96_26125).
9. From the product of step 7: 6-(Hydroxymethyl)-7,8-dihydropterin => Dihydropteroate. 6-(Hydroxymethyl)-7,8-dihydropterin + 4-Aminobenzoate <=> Dihydropteroate + H2O (R03066, EC 2.5.1.15). Catalysed by dihydropteroate synthase: folP (KSS96_24390).
10. From the product of step 8: 6-Hydroxymethyl-7,8-dihydropterin diphosphate => Dihydropteroate. 6-Hydroxymethyl-7,8-dihydropterin diphosphate + 4-Aminobenzoate <=> Diphosphate + Dihydropteroate (R03067, EC 2.5.1.15). Catalysed by dihydropteroate synthase: folP.
11. Dihydropteroate => Dihydrofolate. ATP + Dihydropteroate + L-Glutamate <=> ADP + Orthophosphate + Dihydrofolate (R02237, EC 6.3.2.12, 6.3.2.17). Catalysed by dihydrofolate synthase / folylpolyglutamate synthase: folC (KSS96_19265).
12. Dihydrofolate <=> Tetrahydrofolate. Tetrahydrofolate + NAD+ <=> Dihydrofolate + NADH + H+ (R00936, EC 1.5.1.3). Catalysed by dihydrofolate reductase: KSS96_27140; dihydromonapterin reductase / dihydrofolate reductase: folM (KSS96_23860). Alternatively: Tetrahydrofolate + NADP+ <=> Dihydrofolate + NADPH + H+ (R00939, EC 1.5.1.3). Catalysed by dihydrofolate reductase: KSS96_27140; dihydromonapterin reductase / dihydrofolate reductase: folM.

## PreQ1 biosynthesis, GTP => 7-Aminomethyl-7-deazaguanine (module M00988, complete in this genome)
1. GTP => Formamidopyrimidine nucleoside triphosphate. Reaction R00428 (folE, KSS96_00650), as in step 1 of module M00126.
2. Formamidopyrimidine nucleoside triphosphate => 2,5-Diaminopyrimidine nucleoside triphosphate. Reaction R05046 (folE, KSS96_00650), as in step 2 of module M00126.
3. 2,5-Diaminopyrimidine nucleoside triphosphate => 2,5-Diamino-6-(5'-triphosphoryl-3',4'-trihydroxy-2'-oxopentyl)-amino-4-oxopyrimidine. Reaction R05048 (folE, KSS96_00650), as in step 3 of module M00126.
4. 2,5-Diamino-6-(5'-triphosphoryl-3',4'-trihydroxy-2'-oxopentyl)-amino-4-oxopyrimidine => 7,8-Dihydroneopterin 3'-triphosphate. Reaction R04639 (folE, KSS96_00650), as in step 4 of module M00126.
5. 7,8-Dihydroneopterin 3'-triphosphate => 6-Carboxy-5,6,7,8-tetrahydropterin. 7,8-Dihydroneopterin 3'-triphosphate + H2O <=> 6-Carboxy-5,6,7,8-tetrahydropterin + Acetaldehyde + Triphosphate (R09959, EC 4.1.2.50). Catalysed by 6-pyruvoyltetrahydropterin/6-carboxytetrahydropterin synthase: queD (KSS96_10285).
6. 6-Carboxy-5,6,7,8-tetrahydropterin => 7-Carboxy-7-carbaguanine. 6-Carboxy-5,6,7,8-tetrahydropterin <=> 7-Carboxy-7-carbaguanine + Ammonia (R10002, EC 4.3.99.3). Catalysed by 7-carboxy-7-deazaguanine synthase: queE (KSS96_22775).
7. 7-Carboxy-7-carbaguanine => 7-Cyano-7-carbaguanine. 2 ATP + Ammonia + 7-Carboxy-7-carbaguanine <=> 2 AMP + 2 Diphosphate + 7-Cyano-7-carbaguanine (R09978, EC 6.3.4.20). Catalysed by 7-cyano-7-deazaguanine synthase: queC (KSS96_23750).
8. 7-Cyano-7-carbaguanine => 7-Aminomethyl-7-carbaguanine. 7-Aminomethyl-7-carbaguanine + 2 NADP+ <=> 7-Cyano-7-carbaguanine + 2 NADPH + 2 H+ (R07605, EC 1.7.1.13). Catalysed by 7-cyano-7-deazaguanine reductase: queF (KSS96_08515).

## Molybdenum cofactor biosynthesis, GTP => molybdenum cofactor (module M00880, complete in this genome)
1. GTP => (8S)-3',8-Cyclo-7,8-dihydroguanosine 5'-triphosphate. GTP + S-Adenosyl-L-methionine + Reduced acceptor <=> (8S)-3',8-Cyclo-7,8-dihydroguanosine 5'-triphosphate + 5'-Deoxyadenosine + L-Methionine + Acceptor (R09394, EC 4.1.99.22). Catalysed by GTP 3',8-cyclase: KSS96_21730, moaA (KSS96_11030), moaA (KSS96_16725).
2. (8S)-3',8-Cyclo-7,8-dihydroguanosine 5'-triphosphate => Precursor Z. (8S)-3',8-Cyclo-7,8-dihydroguanosine 5'-triphosphate + H2O <=> Precursor Z + Diphosphate (R11372, EC 4.6.1.17). Catalysed by cyclic pyranopterin monophosphate synthase: moaC (KSS96_05715).
3. Precursor Z => Molybdopterin. Precursor Z + 2 Thiocarboxy-[sulfur-carrier protein] <=> Molybdopterin + 2 Sulfur-carrier protein (R09395, EC 2.8.1.12). Catalysed by molybdopterin synthase catalytic subunit: moaE (KSS96_05725).
4. Molybdopterin => Adenylated molybdopterin. ATP + Molybdopterin <=> Diphosphate + Adenylated molybdopterin (R09726, EC 2.7.7.75). Catalysed by molybdopterin adenylyltransferase: moaB (KSS96_09245), moaB (KSS96_16535).
5. Adenylated molybdopterin => Molybdoenzyme molybdenum cofactor. Adenylated molybdopterin + Molybdate <=> Molybdoenzyme molybdenum cofactor + AMP + H2O (R09735, EC 2.10.1.1). Catalysed by molybdopterin molybdotransferase: KSS96_09250, KSS96_16530.

## Further reactions
- GTP => 2,5-Diamino-6-(5-phospho-D-ribosylamino)pyrimidin-4(3H)-one. GTP + 4 H2O <=> Formate + 2,5-Diamino-6-(5-phospho-D-ribosylamino)pyrimidin-4(3H)-one + 2 Orthophosphate (R00425, EC 3.5.4.25). Catalysed by GTP cyclohydrolase II: ribA (KSS96_25480); 3,4-dihydroxy 2-butanone 4-phosphate synthase / GTP cyclohydrolase II: KSS96_25505, KSS96_09825.
- 7,8-Dihydroneopterin 3'-triphosphate => 6-Pyruvoyltetrahydropterin. 7,8-Dihydroneopterin 3'-triphosphate <=> 6-Pyruvoyltetrahydropterin + Triphosphate (R04286, EC 4.2.3.12). Catalysed by 6-pyruvoyltetrahydropterin/6-carboxytetrahydropterin synthase: queD.
- 7,8-Dihydroneopterin 3'-triphosphate <=> 7,8-Dihydromonapterin 3'-triphosphate (R11082, EC 5.1.99.7). Catalysed by D-erythro-7,8-dihydroneopterin triphosphate epimerase: folX (KSS96_23870).
- 7,8-Dihydroneopterin => 7,8-Dihydroxanthopterin. 7,8-Dihydroneopterin + Oxygen <=> 7,8-Dihydroxanthopterin + Formate + Glycolaldehyde (R11037, EC 1.13.11.81). Catalysed by 7,8-dihydroneopterin aldolase/epimerase/oxygenase: folB.
- 7,8-Dihydroneopterin <=> 7,8-Dihydromonapterin (R11073, EC 5.1.99.8). Catalysed by 7,8-dihydroneopterin aldolase/epimerase/oxygenase: folB.
- 7,8-Dihydromonapterin => 5,6,7,8-Tetrahydromonapterin. 5,6,7,8-Tetrahydromonapterin + NADP+ <=> 7,8-Dihydromonapterin + NADPH + H+ (R11019, EC 1.5.1.50). Catalysed by dihydromonapterin reductase / dihydrofolate reductase: folM.
- Dihydrofolate <=> Folate. Dihydrofolate + NAD+ <=> Folate + NADH + H+ (R02235, EC 1.5.1.3). Catalysed by dihydrofolate reductase: KSS96_27140.
- Folate => Tetrahydrofolate. Tetrahydrofolate + 2 NAD+ <=> Folate + 2 NADH + 2 H+ (R00937, EC 1.5.1.3). Catalysed by dihydrofolate reductase: KSS96_27140.
- Tetrahydrofolate <=> THF-L-glutamate. ATP + Tetrahydrofolate + L-Glutamate <=> ADP + Orthophosphate + THF-L-glutamate (R00942, EC 6.3.2.17). Catalysed by dihydrofolate synthase / folylpolyglutamate synthase: folC.
- Folate => Tetrahydrofolate. Tetrahydrofolate + 2 NADP+ <=> Folate + 2 NADPH + 2 H+ (R00940, EC 1.5.1.3). Catalysed by dihydrofolate reductase: KSS96_27140.
- Dihydrofolate <=> Folate. Dihydrofolate + NADP+ <=> Folate + NADPH + H+ (R02236, EC 1.5.1.3). Catalysed by dihydrofolate reductase: KSS96_27140.
- Tetrahydrobiopterin => 4a-Hydroxytetrahydrobiopterin. L-Phenylalanine + Tetrahydrobiopterin + Oxygen <=> L-Tyrosine + 4a-Hydroxytetrahydrobiopterin (R07211, EC 1.14.16.1). Catalysed by phenylalanine-4-hydroxylase: phhA (KSS96_20610).
- 4a-Hydroxytetrahydrobiopterin => Dihydrobiopterin. 4a-Hydroxytetrahydrobiopterin <=> Dihydrobiopterin + H2O (R04734, EC 4.2.1.96). Catalysed by 4a-hydroxytetrahydrobiopterin dehydratase: KSS96_20615.
- 7,8-Dihydrobiopterin => Tetrahydrobiopterin. Tetrahydrobiopterin + NADP+ <=> 7,8-Dihydrobiopterin + NADPH + H+ (R11765, EC 1.5.1.3). Catalysed by dihydrofolate reductase: KSS96_27140.
- Molybdoenzyme molybdenum cofactor => Guanylyl molybdenum cofactor. Molybdoenzyme molybdenum cofactor + GTP <=> Guanylyl molybdenum cofactor + Diphosphate (R11581, EC 2.7.7.77). Catalysed by molybdenum cofactor guanylyltransferase: mobA (KSS96_09240).
- Molybdoenzyme molybdenum cofactor => Cytidylyl molybdenum cofactor. Molybdoenzyme molybdenum cofactor + CTP <=> Cytidylyl molybdenum cofactor + Diphosphate (R11582, EC 2.7.7.76). Catalysed by molybdenum cofactor cytidylyltransferase: KSS96_21825.
- Chorismate => 4-Amino-4-deoxychorismate. Chorismate + L-Glutamine <=> 4-Amino-4-deoxychorismate + L-Glutamate (R01716, EC 2.6.1.85). Catalysed by para-aminobenzoate synthetase component I: pabB (KSS96_21465).
- 4-Amino-4-deoxychorismate => 4-Aminobenzoate. 4-Amino-4-deoxychorismate <=> 4-Aminobenzoate + Pyruvate (R05553, EC 4.1.3.38). Catalysed by 4-amino-4-deoxychorismate lyase: pabC (KSS96_21760).
- THF-polyglutamate <=> THF-polyglutamate. ATP + THF-polyglutamate(n) + L-Glutamate <=> ADP + Orthophosphate + THF-polyglutamate(n+1) (R04241, EC 6.3.2.17). Catalysed by dihydrofolate synthase / folylpolyglutamate synthase: folC.

## Modules complete in this genome
- Tetrahydrofolate biosynthesis, GTP => THF (M00126)
- Molybdenum cofactor biosynthesis, GTP => molybdenum cofactor (M00880)
- PreQ1 biosynthesis, GTP => 7-Aminomethyl-7-deazaguanine (M00988)
